Protoheme biosynthesis in Sphingomonas populi

Class: Porphyrin-containing compound metabolism. Proteins placed by automatic annotation (unreviewed entries).

Sub-pathway: protoheme from protoporphyrin-IX
Step 1 of 1: protoporphyrin ferrochelatase (EC 4.98.1.1); coproporphyrin ferrochelatase (EC 4.99.1.9). Genes: hemH (EWE75_06090, A0A4Q6Y6U9)
  heme b + 2 H(+) = protoporphyrin IX + Fe(2+) [RHEA:22584]
  Fe-coproporphyrin III + 2 H(+) = coproporphyrin III + Fe(2+) [RHEA:49572]
